Ubiquinone biosynthesis in Orycteropus afer afer

Class: Cofactor biosynthesis. Proteins placed by automatic annotation (unreviewed entries).

Member: 4-hydroxybenzoate polyprenyltransferase (EC 2.5.1.39). Genes: UBIAD1 (A0A8B6ZYN4)
  all-trans-decaprenyl diphosphate + 4-hydroxybenzoate = 4-hydroxy-3-(all-trans-decaprenyl)benzoate + diphosphate [RHEA:44564]
  menadiol + (2E,6E,10E)-geranylgeranyl diphosphate = menaquinol-4 + diphosphate [RHEA:74083]
Member: 2-methoxy-6-polyprenyl-1,4-benzoquinol methylase (EC 2.1.1.201). Genes: COQ5 (A0A8B6ZLE8)
  2-methoxy-6-(all-trans-decaprenyl)benzene-1,4-diol + S-adenosyl-L-methionine = 5-methoxy-2-methyl-3-(all-trans-decaprenyl)benzene-1,4-diol + S-adenosyl-L-homocysteine + H(+) [RHEA:44764]
Member: 4-hydroxy-3-polyprenylbenzoate 5-hydroxylase (EC 1.14.15.45); 2-methoxy-6-polyprenylphenol 4-hydroxylase (EC 1.14.15.46). Genes: COQ6 (A0A8B6ZVA3)
  4-hydroxy-3-(all-trans-decaprenyl)benzoate + 2 reduced [2Fe-2S]-[ferredoxin] + O2 + 2 H(+) = 3,4-dihydroxy-5-(all-trans-decaprenyl)benzoate + 2 oxidized [2Fe-2S]-[ferredoxin] + H2O [RHEA:81259]
  2-methoxy-6-(all-trans-decaprenyl)phenol + 2 reduced [2Fe-2S]-[ferredoxin] + O2 + 2 H(+) = 2-methoxy-6-(all-trans-decaprenyl)benzene-1,4-diol + 2 oxidized [2Fe-2S]-[ferredoxin] + H2O [RHEA:81295]
Other members. Genes: COQ8A (A0A8B6ZHN5), COQ9 (A0A8B7ACE5)
